Cobalamin transport and metabolism - Crossiella sp. CA-258035
KEGG pathway cros04980
Organism: Crossiella sp. CA-258035 (Prokaryotes > Bacteria > Actinomycetota > Crossiella)
Genes are placed on KEGG's reference pathway by orthology. The organism may not use every step.
Class: Organismal Systems > Digestive system

## Interactions and regulation (reference wiring, genes placed by orthology)
* N8J89_35160 [MMAB] activates Cob(II)alamin by binding.
* Cobamide coenzyme activates mutA/scpA.
* Cobamide coenzyme binds meaB.
* meaB binds mutA/scpA.

## Genes
* N8J89_35160: cob(I)yrinic acid a,c-diamide adenosyltransferase [K00798; EC 2.5.1.17]
* meaB (N8J89_11050): methylmalonyl Co-A mutase-associated GTPase MeaB [K07588; EC 3.6.5.-]
* meaB (N8J89_34940): methylmalonyl Co-A mutase-associated GTPase MeaB [K07588; EC 3.6.5.-]
* mutA (N8J89_11040): methylmalonyl-CoA mutase small subunit [K01847; EC 5.4.99.2]
* scpA (N8J89_11045): methylmalonyl-CoA mutase [K01847; EC 5.4.99.2]
* metH (N8J89_11735): methionine synthase [K00548; EC 2.1.1.13]
